Protein modification > phosphorylation > bifunctional cGMP-dependent protein kinase and phosphatase (PKG)
Panicum hallii, MapMan bin assignment (PLAZA 5.0)

Identifier: 18.4.23
Parent bin: Protein modification > phosphorylation

Genes assigned to this bin (1):
- Pahal.1G127800
